Organism: Macrostomum lignano. Proteins placed by automatic annotation (unreviewed entries).

Member: tRNA carboxymethyluridine synthase (EC 2.3.1.311). Genes: BOX15_Mlig000535g3 (A0A267EWP7), BOX15_Mlig000535g10 (A0A267FM89), BOX15_Mlig000535g4 (A0A267GRV4)
  uridine(34) in tRNA + acetyl-CoA + S-adenosyl-L-methionine + H2O = 5-(carboxymethyl)uridine(34) in tRNA + 5'-deoxyadenosine + L-methionine + CoA + 2 H(+) [RHEA:61020]
Other members. Genes: A0A1I8FUD7, A0A1I8FUE0, A0A1I8FW26, A0A1I8FZE9, A0A1I8G1C3, A0A1I8G7D7, A0A1I8GN52, A0A1I8GP11, A0A1I8GZJ4, A0A1I8H5K8, A0A1I8H5S2, A0A1I8I9C7, A0A1I8IQC1, A0A1I8IR33, A0A1I8J023, A0A1I8J0P4, BOX15_Mlig018002g6 (A0A267DS50), BOX15_Mlig000721g2 (A0A267DY32), BOX15_Mlig006181g3 (A0A267EBV5), BOX15_Mlig015035g2 (A0A267EH06), BOX15_Mlig008054g4 (A0A267EQR6), BOX15_Mlig033516g1 (A0A267EV45), BOX15_Mlig018727g3 (A0A267F742), BOX15_Mlig018002g1 (A0A267FEB5), BOX15_Mlig012296g2 (A0A267FJG3), BOX15_Mlig001680g5 (A0A267FLC8), BOX15_Mlig015035g5 (A0A267FPQ6), BOX15_Mlig020902g1 (A0A267GCH8), BOX15_Mlig000721g6 (A0A267GDF9), BOX15_Mlig022145g1 (A0A267GF97), BOX15_Mlig008054g7 (A0A267GQV9), BOX15_Mlig032979g1 (A0A267GR08), BOX15_Mlig027905g1 (A0A267GU21)

Pathway: 5-methoxycarbonylmethyl-2-thiouridine-tRNA biosynthesis (trna modification) in Macrostomum lignano.
